One subsystem of Gut microbiome atlas model msp_1984, a genome-scale metabolic model of unclassified Muribaculaceae (metagenomic species pangenome msp_1984): 8 reactions.
The model file names no subsystems; reactions are grouped by the subsystem or pathway that their identifiers have in BiGG, VMH, KEGG or MetaCyc, so a group may be only a fragment of its pathway.

1. Phosphoenolpyruvate:D-erythrose-4-phosphate, EC 2.5.1.54, 4.1.2.15
   H2O + Phosphoenolpyruvate + D-Erythrose4-phosphate => Phosphate + H+ + DAHP  (cytosol)

2. 2-Dehydro-3-deoxy-D-arabino-heptonate 7-phosphate phosphate-lyase, EC 4.2.3.4, 4.6.1.3
   DAHP => Phosphate + H+ + 5-Dehydroquinate  (cytosol)

3. 3-Dehydroquinate hydro-lyase, EC 4.2.1.10
   5-Dehydroquinate => H2O + 3-Dehydroshikimate  (cytosol)

4. Shikimate:NADP+ 5-oxidoreductase, EC 1.1.1.25, 1.1.1.282
   NADP + Shikimate <=> NADPH + H+ + 3-Dehydroshikimate  (cytosol)

5. ATP:shikimate 3-phosphotransferase, EC 2.7.1.71
   ATP + Shikimate => ADP + 3-phosphoshikimate  (cytosol)

6. Phosphoenolpyruvate:3-phosphoshikimate, EC 2.5.1.19
   Phosphoenolpyruvate + 3-phosphoshikimate <=> Phosphate + H+ + 5-O--1-Carboxyvinyl-3-phosphoshikimate  (cytosol)

7. 5-O-(1-Carboxyvinyl)-3-phosphoshikimate phosphate-lyase, EC 4.2.3.5
   5-O--1-Carboxyvinyl-3-phosphoshikimate => Phosphate + H+ + Chorismate  (cytosol)

8. Chorismate pyruvatemutase, EC 5.4.99.5
   Chorismate => Prephenate  (cytosol)

Subsystem: Phenylalanine, tyrosine and tryptophan biosynthesis